Organism: Staphylococcus massiliensis S46. Proteins placed by automatic annotation (unreviewed entries).

Sub-pathway: formate from pyruvate
Step 1 of 1: formate C-acetyltransferase (EC 2.3.1.54). Genes: C273_02813 (K9ARU5)
  formate + acetyl-CoA = pyruvate + CoA [RHEA:11844]

Pathway: pyruvate fermentation (fermentation) in Staphylococcus massiliensis S46.
